Organism: Aquilegia coerulea
Source: PlantRegMap
Method: promoter scan with the factor's binding motif, no further support

Genes with the motif in their promoter (151):
Aqcoe2G223100, Aqcoe1G204200, Aqcoe5G439000, Aqcoe2G372400, Aqcoe5G393900, Aqcoe3G359200, Aqcoe7G370700, Aqcoe6G126000, Aqcoe1G447200, Aqcoe2G355800, Aqcoe1G041300, Aqcoe7G375100, Aqcoe1G049100, Aqcoe1G233400, Aqcoe3G203000, Aqcoe5G090300, Aqcoe3G057100, Aqcoe3G102300, Aqcoe1G227900, Aqcoe4G022300, Aqcoe5G244500, Aqcoe7G232800, Aqcoe6G172700, Aqcoe2G249600, Aqcoe1G204100,
Aqcoe3G340100, Aqcoe7G086200, Aqcoe5G137800, Aqcoe7G318200, Aqcoe7G374100, Aqcoe5G384900, Aqcoe3G289300, Aqcoe7G252300, Aqcoe1G335400, Aqcoe5G460200, Aqcoe1G501400, Aqcoe3G145000, Aqcoe4G095100, Aqcoe7G420600, Aqcoe1G438100, Aqcoe5G127100, Aqcoe1G050000, Aqcoe5G045400, Aqcoe1G465100, Aqcoe3G329600, Aqcoe4G125300, Aqcoe6G102100, Aqcoe7G039600, Aqcoe4G004600, Aqcoe1G110800,
Aqcoe5G191300, Aqcoe5G208300, Aqcoe5G183200, Aqcoe4G199000, Aqcoe6G041900, Aqcoe6G326400, Aqcoe7G314300, Aqcoe2G322300, Aqcoe5G472600, Aqcoe2G285300, Aqcoe6G126500, Aqcoe4G082200, Aqcoe5G267600, Aqcoe7G370800, Aqcoe7G338400, Aqcoe5G056400, Aqcoe6G083300, Aqcoe4G149100, Aqcoe3G236400, Aqcoe2G331800, Aqcoe1G233500, Aqcoe2G202800, Aqcoe2G429500, Aqcoe1G382300, Aqcoe2G373800,
Aqcoe2G248200, Aqcoe6G062200, Aqcoe4G105600, Aqcoe6G041800, Aqcoe1G071600, Aqcoe2G431200, Aqcoe4G032200, Aqcoe3G051400, Aqcoe7G115800, Aqcoe1G336500, Aqcoe6G145000, Aqcoe1G197200, Aqcoe7G157500, Aqcoe3G402700, Aqcoe6G208500, Aqcoe1G478700, Aqcoe3G431200, Aqcoe1G008900, Aqcoe6G305900, Aqcoe3G078600, Aqcoe6G022800, Aqcoe7G380500, Aqcoe7G204000, Aqcoe3G432000, Aqcoe4G099500,
Aqcoe6G292500, Aqcoe2G413300, Aqcoe3G425200, Aqcoe5G477600, Aqcoe4G008500, Aqcoe5G209000, Aqcoe2G209500, Aqcoe3G416200, Aqcoe7G427400, Aqcoe7G425500, Aqcoe5G136500, Aqcoe2G223200, Aqcoe6G093200, Aqcoe5G213000, Aqcoe4G021400, Aqcoe6G009100, Aqcoe1G175300, Aqcoe6G111100, Aqcoe7G271800, Aqcoe1G137600, Aqcoe7G318300, Aqcoe2G373900, Aqcoe1G071500, Aqcoe7G236200, Aqcoe1G265600,
Aqcoe7G425400, Aqcoe6G078200, Aqcoe7G396900, Aqcoe6G018700, Aqcoe1G343000, Aqcoe3G328700, Aqcoe7G399400, Aqcoe3G017500, Aqcoe1G120300, Aqcoe4G137100, Aqcoe6G249500, Aqcoe7G115700, Aqcoe6G112800, Aqcoe6G002500, Aqcoe5G212900, Aqcoe2G030700, Aqcoe7G122100, Aqcoe1G384400, Aqcoe5G450000, Aqcoe6G122700, Aqcoe3G101500, Aqcoe2G256700, Aqcoe6G055000, Aqcoe3G267000, Aqcoe2G086800,
Aqcoe1G378900

Regulon: Aqcoe3G412400 targets
